LPS lipid A biosynthesis in Vitreimonas silvestris

Class: Bacterial outer membrane biogenesis. Proteins placed by automatic annotation (unreviewed entries).

Member: UDP-N-acetylglucosamine diphosphorylase (EC 2.7.7.23); glucosamine-1-phosphate N-acetyltransferase (EC 2.3.1.157). Genes: glmU (DSM104635_01517, A0A6I6MJ74)
  N-acetyl-alpha-D-glucosamine 1-phosphate + UTP + H(+) = UDP-N-acetyl-alpha-D-glucosamine + diphosphate [RHEA:13509]
  alpha-D-glucosamine 1-phosphate + acetyl-CoA = N-acetyl-alpha-D-glucosamine 1-phosphate + CoA + H(+) [RHEA:13725]
Member: UDP-3-O-(3-hydroxymyristoyl)glucosamine N-acyltransferase (EC 2.3.1.191). Genes: lpxD (DSM104635_02047, A0A6I6MVL5)
  a UDP-3-O-[(3R)-3-hydroxyacyl]-alpha-D-glucosamine + a (3R)-hydroxyacyl-[ACP] = a UDP-2-N,3-O-bis[(3R)-3-hydroxyacyl]-alpha-D-glucosamine + holo-[ACP] + H(+) [RHEA:53836]
